One subsystem of EMBL GEMs Leifsonia rubra CMS 76R, a genome-scale metabolic model of Leifsonia rubra CMS 76R: 3 reactions and 1 gene.
The model file names no subsystems; reactions are grouped by the subsystem or pathway that their identifiers have in BiGG, VMH, KEGG or MetaCyc, so a group may be only a fragment of its pathway.

- H2O + Mannotetraose -> D-Mannose + Mannotriose (beta-1,4) in the cytosol. Mannase, encoded by WP_035898558.1.
- H2O + Mannotriose (beta-1,4) -> D-Mannose + Mannobiose (beta-1,4) in the cytosol. Mannase, encoded by WP_035898558.1.
- H2O + Mannobiose (beta-1,4) -> 2 D-Mannose in the cytosol. Mannase, encoded by WP_035898558.1.

Subsystem: Mannan Metabolism